Lipid metabolism > glycerolipid biosynthesis > phosphatidylcholine > phosphotidyl-base N-methyltransferase
Setaria viridis, MapMan bin assignment (PLAZA 5.0)

Identifier: 5.2.5.2
Parent bin: Lipid metabolism > glycerolipid biosynthesis > phosphatidylcholine

Genes assigned to this bin (1):
- LOC117861568 (phosphatidyl-N-methylethanolamine N-methyltransferase)
